Pathway: Protein export - Panacibacter ginsenosidivorans
KEGG pathway pgin03060
Organism: Panacibacter ginsenosidivorans (Prokaryotes > Bacteria > Bacteroidota > Panacibacter)
Genes are placed on KEGG's reference pathway by orthology. The organism may not use every step.
Class: Genetic Information Processing > Folding, sorting and degradation

Genes
secY (FRZ67_19815): preprotein translocase subunit SecY [K03076]
secE (FRZ67_03595): preprotein translocase subunit SecE [K03073]
secG (FRZ67_22290): preprotein translocase subunit SecG [K03075]
FRZ67_20570: protein translocase subunit SecDF [K12257]
yajC (FRZ67_21690): preprotein translocase subunit YajC [K03210]
yidC (FRZ67_12255): membrane protein insertase YidC [K03217]
secA (FRZ67_08885): preprotein translocase subunit SecA [K03070; EC 7.4.2.8]
FRZ67_08335: signal recognition particle protein [K03106; EC 3.6.5.4]
ffs (FRZ67_04155): signal recognition particle sRNA small type [K01983]
ftsY (FRZ67_00810): signal recognition particle-docking protein FtsY [K03110]
FRZ67_09985: twin-arginine translocase TatA/TatE family subunit [K03116]
tatC (FRZ67_09240): twin-arginine translocase subunit TatC [K03118]
lepB (FRZ67_02735): signal peptidase I [K03100; EC 3.4.21.89]
